MapMan bin: RNA biosynthesis > transcriptional regulation > B3  transcription factor superfamily > transcription factor (LAV-ABI3)
Species: Quercus lobata
Database: MapMan bin assignment (PLAZA 5.0)
Identifier: 15.5.5.5
Parent bin: RNA biosynthesis > transcriptional regulation > B3  transcription factor superfamily

Genes assigned to this bin (4):
- ABI3 (AP2/B3-like transcriptional factor family protein)
- LOC115975042 (B3 domain-containing transcription factor FUS3-like)
- LOC115981012 (B3 domain-containing transcription factor FUS3-like)
- QL05p041354
